Organism: Petunia axillaris
Source: MapMan bin assignment (PLAZA 5.0)

Genes assigned to this bin (4):
Peaxi162Scf00268g00310, Peaxi162Scf00833g00530, Peaxi162Scf00901g00321, Peaxi162Scf01110g00313

MapMan bin: Phytohormone action > gibberellin > biosynthesis > ent-kaurene oxidase
Identifier: 11.6.1.3
Parent bin: Phytohormone action > gibberellin > biosynthesis
